Organism: Physcomitrium patens
Source: MapMan bin assignment (MapMan store resource 542)

Genes assigned to this bin (1):
- pp3c18_11860v3.1

MapMan bin: Vesicle trafficking > multi-pathway trafficking regulation > clathrin coated vesicle (CCV) machinery > TPLATE cargo co-adaptor complex > component LOLITA
Identifier: 22.5.1.7.3
Parent bin: Vesicle trafficking > multi-pathway trafficking regulation > clathrin coated vesicle (CCV) machinery > TPLATE cargo co-adaptor complex
